Pathway: Sulfur metabolism - Niallia sp. Man26
KEGG pathway nil00920
Organism: Niallia sp. Man26 (Prokaryotes > Bacteria > Bacilli > Niallia)
Genes are placed on KEGG's reference pathway by orthology. The organism may not use every step.
Only part of this genome's gene assignments is listed here.
Class: Metabolism > Energy metabolism

Sulfur is an essential element for life and the metabolism of organic sulfur compounds plays an important role in the global sulfur cycle. Sulfur occurs in various oxidation states ranging from +6 in sulfate to -2 in sulfide (H2S). Sulfate reduction can occur in both an energy consuming assimilatory pathway and an energy producing dissimilatory pathway. The assimilatory pathway, which is found in a wide range of organisms, produces reduced sulfur compounds for the biosynthesis of S-containing amino acids and does not lead to direct excretion of sulfide. In the dissimilatory pathway, which is restricted to obligatory anaerobic bacterial and archaeal lineages, sulfate (or sulfur) is the terminal electron acceptor of the respiratory chain producing large quantities of inorganic sulfide. Both pathways start from the activation of sulfate by reaction with ATP to form adenylyl sulfate (APS). In the assimilatory pathway APS is converted to 3'-phosphoadenylyl sulfate (PAPS) and then reduced to sulfite, and sulfite is further reduced to sulfide by the assimilatory sulfite reductase. In the dissimilatory pathway APS is directly reduced to sulfite, and sulfite is further reduced to sulfide by the dissimilatory sulfite reductase. The capacity for oxidation of sulfur is quite widespread among bacteria and archaea, comprising phototrophs and chemolithoautotrophs. The SOX (sulfur-oxidation) system is a well-known sulfur oxidation pathway and is found in both photosynthetic and non-photosynthetic sulfur-oxidizing bacteria. Green sulfur bacteria and purple sulfur bacteria carry out anoxygenic photosynthesis with reduced sulfur compounds such as sulfide and elemental sulfur, as well as thiosulfate (in some species with the SOX system), as the electron donor for photoautotrophic growth. In some chemolithoautotrophic sulfur oxidizers (such as Thiobacillus denitrificans), it has been suggested that dissimilatory sulfur reduction enzymes operate in the reverse direction, forming a sulfur oxidation pathway from sulfite to APS and then to sulfate.

Assimilatory sulfate reduction, sulfate => H2S (module M00176, complete in this genome)
(1) Sulfate <=> Adenylyl sulfate. ATP + Sulfate <=> Diphosphate + Adenylyl sulfate (R00529, EC 2.7.7.4). Catalysed by sulfate adenylyltransferase: sat (L8T27_001100).
(2) Adenylyl sulfate => 3'-Phosphoadenylyl sulfate. ATP + Adenylyl sulfate <=> ADP + 3'-Phosphoadenylyl sulfate (R00509, EC 2.7.1.25). Catalysed by adenylylsulfate kinase: cysC (L8T27_001105).
(3) 3'-Phosphoadenylyl sulfate => Sulfite. Reaction R02021.
(4) Sulfite <=> Hydrogen sulfide. Hydrogen sulfide + 3 NADP+ + 3 H2O <=> Sulfite + 3 NADPH + 3 H+ (R00858, EC 1.8.1.2). Catalysed by sulfite reductase (NADPH) hemoprotein beta-component: cysI (L8T27_001060).

Cysteine biosynthesis, serine => cysteine (module M00021, complete in this genome)
(1) L-Serine => O-Acetyl-L-serine. L-Serine + Acetyl-CoA <=> O-Acetyl-L-serine + CoA (R00586, EC 2.3.1.30). Catalysed by serine O-acetyltransferase: cysE (L8T27_000595).
(2) O-Acetyl-L-serine + Hydrogen sulfide => L-Cysteine. O-Acetyl-L-serine + Hydrogen sulfide <=> L-Cysteine + Acetate (R00897, EC 2.5.1.47). Catalysed by cysteine synthase: cysK (L8T27_000425), cysK (L8T27_015075).

Further reactions
* L-Homoserine => O-Succinyl-L-homoserine. Succinyl-CoA + L-Homoserine <=> CoA + O-Succinyl-L-homoserine (R01777, EC 2.3.1.46). Catalysed by homoserine O-succinyltransferase/O-acetyltransferase: metA (L8T27_012130).
* Alkanesulfonate => Sulfite. Alkanesulfonate + Reduced FMN + Oxygen <=> Aldehyde + FMN + Sulfite + H2O (R07210, EC 1.14.14.5). Catalysed by FMN reductase: ssuE (L8T27_023815).
* Methanesulfonic acid => Sulfite. Methanesulfonic acid + Reduced FMN + Oxygen <=> FMN + Sulfite + H2O + Formaldehyde (R10206, EC 1.14.14.34, 1.14.14.5). Catalysed by FMN reductase: ssuE.

Modules complete in this genome
* Cysteine biosynthesis, serine => cysteine (M00021)
* Assimilatory sulfate reduction, sulfate => H2S (M00176)
